Organism: Quercus lobata
Source: ValleyoakCyc enzyme list, placed on PMN pathways by enzyme name (computationally predicted pathway/genome database)

Steps:
1. an acyl-CoA + sn-glycerol 3-phosphate => a 2-lysophosphatidate + coenzyme A (EC 2.3.1.15)
   enzyme: acyl-CoA:sn-glycerol-3-phosphate 1-O-acyltransferase, encoded by QL03P066609, QL03P066631, QL05P089373, QL08P044229, QL08P060607, QL10P000641, QL11P054430, QL11P054583, QL12P001672, QL03P015411, QL12P035620
2. an acyl-CoA + a 2-lysophosphatidate => a phosphatidate + coenzyme A (EC 2.3.1.51)
   enzyme: acyl-CoA:1-acyl-sn-glycerol-3-phosphate 2-O-acyltransferase, encoded by QL07P021721, QL01P004991, QL08P010511, QL02P007341, QL02P010782, QL11P042344, QL02P093323
3. H2O + a phosphatidate => phosphate + a 1,2-diacyl-sn-glycerol (EC 3.1.3.4)
   enzyme: phosphatidate phosphatase, encoded by QL06P047123, QL07P025081, QL07P025096, QL01P003442, QL01P003456, QL01P003463, QL07P045114, QL07P046154, QL02P005255, QL10P026397, QL10P026844, QL02P050238, QL12P013034
   follows step 4
4. CTP + a 1,2-diacyl-sn-glycerol => CDP + a phosphatidate + H+ (EC 2.7.1.174)
   no enzyme is linked to this step in the database
5. 2 1,2-diacyl-sn-glycerol <=> a triacyl-sn-glycerol + a 2-acylglycerol (EC 2.3.1)
   no enzyme is linked to this step in the database
   follows step 3
6. a phosphatidylcholine + a 1,2-diacyl-sn-glycerol => a triacyl-sn-glycerol + a 2-lysophosphatidylcholine (EC 2.3.1.158)
   enzyme: Phospholipid:diacylglycerol acyltransferase, encoded by QL05P008631, QL09P040550, QL02P061140, QL02P061178
   follows step 3
7. a 1,2-diacyl-sn-glycerol + an acyl-CoA => a triacyl-sn-glycerol + coenzyme A (EC 2.3.1.20)
   enzyme: acyl-CoA:diacylglycerol acyltransferase, encoded by QL04P060891, QL06P014502, QL06P053462, QL08P039383, QL08P039471, QL08P039535, QL09P009406, QL09P010284, QL10P003863, QL10P003952, QL02P062121, QL02P070235, QL11P034875, QL03P000051, QL03P000090
   follows step 3

Genes (50): QL03P066609, QL03P066631, QL05P089373, GPAT1, QL08P060607, QL10P000641, QL11P054430, QL11P054583, QL12P001672, QL03P015411, QL12P035620, QL07P021721, QL01P004991, QL08P010511, LPAT4, QL02P010782, LPAT5, QL02P093323, LPPEPSILON2, QL07P025081, QL07P025096, QL01P003442, QL01P003456, QL01P003463, LPPGAMMA, PAH1, QL02P005255, QL10P026397, QL10P026844, QL02P050238, LPPBETA, QL05P008631, QL09P040550, QL02P061140, QL02P061178, QL04P060891, DGAT3, DGAT2, QL08P039383, QL08P039471, QL08P039535, QL09P009406, QL09P010284, QL10P003863, QL10P003952, QL02P062121, QL02P070235, QL11P034875, QL03P000051, QL03P000090

The pathway described above is: diacylglycerol and triacylglycerol biosynthesis

Identifier: TRIGLSYN-PWY
Synonyms: triglyceride biosynthesis; Kennedy pathway; TAG biosynthesis
Pathway class: Fatty Acid and Lipid Biosynthesis
Linked pathways: a triacyl-sn-glycerol -> triacylglycerol degradation
Evidence in the reference record: experimental
References: PMID 22910056, 16135509, 2542283, 19150427

Summary (from the reference record of this pathway):
Triacylglycerol (TAG) is the major lipid reserve in plants and animals. The assembly of TAG occurs in the endoplasmic reticulum (ER). Four consecutive reactions are catalyzed by ER membrane bound enzymes. The two intermediates, phosphatidate and 1,2-diacylglycerol, are also substrates for the synthesis of membrane lipids glycosylglycerides and phosphoglycerides. Thus, the last step in the pathway, catalyzed by diacylglycerol acyltransferase, is the only dedicated step in triacylglycerol synthesis. The traditional Kennedy pathway does not include the reaction (EC 2.3.1.158, phospholipid:diacylglycerol acyltransferase, PDAT) where phospholipid is utilized as the acyl donor in TAG formation. The role of the PDAT route in TAG biosynthesis was clearly shown in yeast[PMID 10829075]. PDAT activity in plants was demonstrated in a few oil seed plants including caster bean[PMID 10829075]. The caster bean seeds have a high content of ricinoleat in the seed oil. Ricinoleat and other unusual fatty acids are modified from acyl groups linked to phospholipids, and transferred to TAG afterwards. PDAT was proposed playing an important role in the last step. However, the contribution of PDAT to TAG biosynthesis in other plants is not clear. Overexpressing or knockout of the Arabidopsis PDAT had no effect on TAG biosynthesis[PMID 15247387, 15907694]. The constitution of different species of saturated and unsaturated fatty acids at the sn-1, sn-2, and sn-3 positions of the glycerol backbone varies among different plants, and is determined by substrate specificities of the three acyltransferases involved in this pathway. The composition of distinct fatty acids in TAG determines the quality and property of lipids of different plants, and also contributes to cold temperature sensitivity of different plants.
